Biotin metabolism in Fusobacterium mortiferum ATCC 9817
Subsystem of AGORA2 Fusobacterium mortiferum ATCC 9817, a genome-scale metabolic model of Fusobacterium mortiferum ATCC 9817, version 2.01. It holds 17 reactions and 9 genes.

reaction | equation | compartment | EC | gene rule | PMID
AOXSr: 8-amino-7-oxononanoate synthase | L-alanine + H+ + Pimeloyl-CoA <-> 8-Amino-7-oxononanoate + CO2 + CoA | cytosol | 2.3.1.47 | - | -
AMAOTr: adenosylmethionine-8-amino-7-oxononanoate transaminase | 8-Amino-7-oxononanoate + S-Adenosyl-L-methionine <-> S-Adenosyl-4-methylthio-2-oxobutanoate + 7,8-Diaminononanoate | cytosol | 2.6.1.62 | 469616.3.1076.peg | -
DBTS: dethiobiotin synthase | ATP + CO2 + 7,8-Diaminononanoate -> ADP + Dethiobiotin + 3 H+ + phosphate | cytosol | 6.3.3.3 | 469616.3.1075.peg | -
BTS4: Biotin synthase | S-Adenosyl-L-methionine + Dethiobiotin + Sulfur -> Biotin + 5-Deoxyadenosine + H+ + L-methionine | cytosol | 2.8.1.6 | 469616.3.1074.peg | -
AOXSr2: 8-amino-7-oxononanoate synthase (pimeloyl-ACP) | L-alanine + H+ + Pimeloyl-ACP <-> 8-Amino-7-oxononanoate + acyl carrier protein + CO2 | cytosol | 2.3.1.47 | 469616.3.peg.1077 | -
BACCLi: biotin-[acetyl-CoA-carboxylase] ligase, irreversible | Biotinyl-5-AMP + Diphosphate -> ATP + Biotin + H+ | cytosol | 6.2.1.11, 6.3.4.9, 6.3.4.10, 6.3.4.11, 6.3.4.15 | 469616.3.peg.1927 | -
BTNCLi: biotin-carboxyl-carrier-protein:carbon-dioxide ligase (ADP-forming) | Holocarboxylase (biotin covalent bound to Lys residue of apoC) + ATP + Bicarbonate -> ADP + Carboxybiotin-carboxyl-carrier protein + H+ + phosphate | cytosol | - | 469616.3.peg.1927 and 469616.3.peg.1991 and 469616.3.peg.2034 and 469616.3.peg.2035 | -
MALCOAMT: Malonyl-CoA methyltransferase BioC | S-Adenosyl-L-methionine + Malonyl-CoA -> S-Adenosyl-L-homocysteine + Malonyl-CoA methyl ester | cytosol | 2.1.1.197 | - | -
MALCOACD: Malonyl-CoA condensation catalyzed by FabH | H+ + Malonyl-[acyl-carrier protein] + Malonyl-CoA methyl ester -> 3-ketoglutaryl-ACP methyl ester + CO2 + CoA | cytosol | - | - | -
3OAACPR1: 3-ketoacyl-ACP-reductase (FabG) | 3-ketoglutaryl-ACP methyl ester + H+ + NADPH -> 3-hydroxyglutaryl-ACP methyl ester + NADP+ | cytosol | - | - | -
3HACPR1: 3-hydroxyacyl-ACP-dehydratase (FabZ) | 3-hydroxyglutaryl-ACP methyl ester -> Enoylglutaryl-ACP methyl ester + H2O | cytosol | - | - | -
EACPR1: Enoyl-ACP-reductase (FabI) | Enoylglutaryl-ACP methyl ester + H+ + NADPH -> Glutaryl-ACP methyl ester + NADP+ | cytosol | - | - | -
GACPCD: Glutaryl-ACP condensation catalyzed by FabB or FabF | Glutaryl-ACP methyl ester + H+ + Malonyl-[acyl-carrier protein] -> 3-ketopimeloyl-ACP methyl ester + acyl carrier protein + CO2 | cytosol | - | - | -
3OAACPR2: 3-ketoacyl-ACP-reductase (FabG) | 3-ketopimeloyl-ACP methyl ester + H+ + NADPH -> 3-hydroxypimeloyl-ACP methyl ester + NADP+ | cytosol | - | - | -
3HACPR2: 3-hydroxyacyl-ACP-dehydratase (FabZ) | 3-hydroxypimeloyl-ACP methyl ester -> Enoylpimeloyl-ACP methyl ester + H2O | cytosol | - | - | -
EACPR2: Enoyl-ACP-reductase (FabI) | Enoylpimeloyl-ACP methyl ester + H+ + NADPH -> NADP+ + Pimeloyl-ACP methyl ester | cytosol | - | - | -
PMACPME: Cleavage of ester from pimeloyl-ACP methyl ester (BioH) | H2O + Pimeloyl-ACP methyl ester -> H+ + methanol + Pimeloyl-ACP | cytosol | 3.1.1.85 | 469616.3.1078_7.peg | -